Coenzyme A biosynthesis in Humibacter ginsenosidimutans

Class: Cofactor biosynthesis. Proteins placed by automatic annotation (unreviewed entries).

Sub-pathway: CoA from (R)-pantothenate
Step 1 of 5: pantothenate kinase (EC 2.7.1.33). Genes: coaA (FPZ11_09345, A0A5B8M3S0)
  (R)-pantothenate + ATP = (R)-4'-phosphopantothenate + ADP + H(+) [RHEA:16373]
Step 3 of 5: phosphopantothenoylcysteine decarboxylase (EC 4.1.1.36); phosphopantothenate--cysteine ligase (CTP) (EC 6.3.2.5). Genes: coaBC (FPZ11_02605, A0A5B8MAF6)
  N-[(R)-4-phosphopantothenoyl]-L-cysteine + H(+) = (R)-4'-phosphopantetheine + CO2 [RHEA:16793]
  (R)-4'-phosphopantothenate + L-cysteine + CTP = N-[(R)-4-phosphopantothenoyl]-L-cysteine + CMP + diphosphate + H(+) [RHEA:19397]
Step 4 of 5: pantetheine-phosphate adenylyltransferase (EC 2.7.7.3). Genes: coaD (FPZ11_04360, A0A5B8M309)
  (R)-4'-phosphopantetheine + ATP + H(+) = 3'-dephospho-CoA + diphosphate [RHEA:19801]
Step 5 of 5: dephospho-CoA kinase (EC 2.7.1.24). Genes: coaE (FPZ11_02425, A0A5B8LZ63)
  3'-dephospho-CoA + ATP = ADP + CoA + H(+) [RHEA:18245]
